Organism: Legionella shakespearei DSM 23087. Proteins placed by automatic annotation (unreviewed entries).

Sub-pathway: 3-deoxy-D-manno-octulosonate from D-ribulose 5-phosphate
Step 2 of 3: 3-deoxy-8-phosphooctulonate synthase (EC 2.5.1.55). Genes: kdsA (Lsha_0757, A0A0W0Z2I7)
  D-arabinose 5-phosphate + phosphoenolpyruvate + H2O = 3-deoxy-alpha-D-manno-2-octulosonate-8-phosphate + phosphate [RHEA:14053]

Pathway: 3-deoxy-D-manno-octulosonate biosynthesis (carbohydrate biosynthesis) in Legionella shakespearei DSM 23087.
